Organism: Brachypodium distachyon
Source: MapMan bin assignment (PLAZA 5.0)

Genes assigned to this bin (3):
- LOC100825183 (40S ribosomal protein S13-1)
- LOC100840839 (40S ribosomal protein S13)
- LOC100839929 (40S ribosomal protein S13)

MapMan bin: Protein biosynthesis > ribosome biogenesis > small ribosomal subunit (SSU) > SSU proteome > component RPS13
Identifier: 17.1.3.1.14
Parent bin: Protein biosynthesis > ribosome biogenesis > small ribosomal subunit (SSU) > SSU proteome
